chronic myeloid leukemia pathway
Mus musculus, Rat Genome Database Pathway Ontology annotations

Chronic myeloid leukemia, a slowly progressing condition, is a type of leukemia where too many white blood cells are made in the bone marrow.

Identifier: PW:0000710
Parent terms: is a myeloid leukemia pathway
Evidence codes: IEA electronic annotation

Genes annotated directly: IEA from KEGG (73):
Cblc, Kras, Shc2, Nfkbia, Nras, Tgfbr1, Crk, Mecom, E2f1, Mapk1, Map2k1, E2f3, Cdkn1a, Pik3r2, Stat5a, Rb1, Ccnd1, Gab2, Sos2, Cdk4, Mdm2, Ptpn11, Abl1, Tgfb1, Braf,
Pik3r5, Pik3cb, Smad3, Cbl, Ikbkg, Bcl2l1, Bcr, Tgfb2, Chuk, Grb2, Ctbp1, Tgfbr2, Mapk3, E2f2, Hdac1, Tgfb3, Runx1, Araf, Raf1, Trp53, Cblb, Ikbkb, Cdk6, Rela, Hdac2,
Cdkn2a, Hras, Akt2, Smad4, Shc1, Cdkn1b, Map2k2, Shc4, Pik3r1, Pik3ca, Sos1, Pik3r3, Crkl, Bad, Shc3, Ctbp2, Akt1, Pik3cg, Stat5b, Akt3, Pik3cd, Myc, Nfkb1
